Protein homeostasis > ubiquitin-proteasome system > 26S proteasome > 20S core particle > beta-type components > component beta type-5
Lonicera japonica, MapMan bin assignment (PLAZA 5.0)

Identifier: 19.2.5.1.2.5
Parent bin: Protein homeostasis > ubiquitin-proteasome system > 26S proteasome > 20S core particle > beta-type components

Genes assigned to this bin (2):
- Lj6A824T74
- Lj3C1066T5
